Molybdopterin biosynthesis in Pandoraea terrigena

Class: Cofactor biosynthesis. Proteins placed by automatic annotation (unreviewed entries).

Member: molybdopterin synthase (EC 2.8.1.12). Genes: moaE (PTE31013_03316, A0A5E4WKH1)
  2 [molybdopterin-synthase sulfur-carrier protein]-C-terminal-Gly-aminoethanethioate + cyclic pyranopterin phosphate + H2O = molybdopterin + 2 [molybdopterin-synthase sulfur-carrier protein]-C-terminal Gly-Gly + 2 H(+) [RHEA:26333]
Member: molybdopterin adenylyltransferase (EC 2.7.7.75). Genes: PTE31013_01848 (A0A5E4U6I7)
  molybdopterin + ATP + H(+) = adenylyl-molybdopterin + diphosphate [RHEA:31331]
Member: molybdopterin molybdotransferase (EC 2.10.1.1). Genes: moeA_2 (PTE31013_01256, A0A5E4T798), PTE31013_03314 (A0A5E4WM13)
  adenylyl-molybdopterin + molybdate = Mo-molybdopterin + AMP + H(+) [RHEA:35047]
Member: GTP 3',8-cyclase (EC 4.1.99.22). Genes: moaA (PTE31013_01253, A0A5E4T664)
  GTP + AH2 + S-adenosyl-L-methionine = (8S)-3',8-cyclo-7,8-dihydroguanosine 5'-triphosphate + 5'-deoxyadenosine + L-methionine + A + H(+) [RHEA:49576]
Member: cyclic pyranopterin monophosphate synthase (EC 4.6.1.17). Genes: moaC (PTE31013_03766, A0A5E4X9D2)
  (8S)-3',8-cyclo-7,8-dihydroguanosine 5'-triphosphate = cyclic pyranopterin phosphate + diphosphate [RHEA:49580]
